Histidine metabolism - Prosopis cineraria
KEGG pathway pcin00340
Organism: Prosopis cineraria (Eukaryotes > Plants > Eudicots > Pea family)
Derived from the reference map by orthology, which does not show that the pathway is active here.
Class: Metabolism > Amino acid metabolism

Histidine biosynthesis, PRPP => histidine (module M00026, partly present):
(1) 5-Phospho-alpha-D-ribose 1-diphosphate <=> 1-(5-Phospho-D-ribosyl)-ATP. 1-(5-Phospho-D-ribosyl)-ATP + Diphosphate <=> ATP + 5-Phospho-alpha-D-ribose 1-diphosphate (R01071, EC 2.4.2.17). Catalysed by ATP phosphoribosyltransferase: 129284958.
(2) 1-(5-Phospho-D-ribosyl)-ATP => Phosphoribosyl-AMP. 1-(5-Phospho-D-ribosyl)-ATP + H2O <=> Phosphoribosyl-AMP + Diphosphate (R04035, EC 3.6.1.31). Catalysed by phosphoribosyl-AMP cyclohydrolase / phosphoribosyl-ATP pyrophosphohydrolase: 129308760, 129303512.
(3) Phosphoribosyl-AMP => 5-(5-Phospho-D-ribosylaminoformimino)-1-(5-phosphoribosyl)-imidazole-4-carboxamide. Phosphoribosyl-AMP + H2O <=> 5-(5-Phospho-D-ribosylaminoformimino)-1-(5-phosphoribosyl)-imidazole-4-carboxamide (R04037, EC 3.5.4.19). Catalysed by phosphoribosyl-AMP cyclohydrolase / phosphoribosyl-ATP pyrophosphohydrolase: 129308760, 129303512.
(4) 5-(5-Phospho-D-ribosylaminoformimino)-1-(5-phosphoribosyl)-imidazole-4-carboxamide <=> N-(5'-Phospho-D-1'-ribulosylformimino)-5-amino-1-(5''-phospho-D-ribosyl)-4-imidazolecarboxamide (R04640, EC 5.3.1.16). Catalysed by phosphoribosylformimino-5-aminoimidazole carboxamide ribotide isomerase: 129299234, 129315229, 129316492.
(5) N-(5'-Phospho-D-1'-ribulosylformimino)-5-amino-1-(5''-phospho-D-ribosyl)-4-imidazolecarboxamide => D-erythro-1-(Imidazol-4-yl)glycerol 3-phosphate. N-(5'-Phospho-D-1'-ribulosylformimino)-5-amino-1-(5''-phospho-D-ribosyl)-4-imidazolecarboxamide + L-Glutamine <=> D-erythro-1-(Imidazol-4-yl)glycerol 3-phosphate + 1-(5'-Phosphoribosyl)-5-amino-4-imidazolecarboxamide + L-Glutamate (R04558, EC 4.3.2.10). Catalysed by imidazole glycerol-phosphate synthase: 129302921.
(6) D-erythro-1-(Imidazol-4-yl)glycerol 3-phosphate => 3-(Imidazol-4-yl)-2-oxopropyl phosphate. D-erythro-1-(Imidazol-4-yl)glycerol 3-phosphate <=> 3-(Imidazol-4-yl)-2-oxopropyl phosphate + H2O (R03457, EC 4.2.1.19). Catalysed by imidazoleglycerol-phosphate dehydratase: 129310092, 129301350.
(7) 3-(Imidazol-4-yl)-2-oxopropyl phosphate <=> L-Histidinol phosphate. Reaction R03243. No gene is listed for this step.
(8) L-Histidinol phosphate => L-Histidinol. L-Histidinol phosphate + H2O <=> L-Histidinol + Orthophosphate (R03013, EC 3.1.3.15). Catalysed by inositol-phosphate phosphatase / L-galactose 1-phosphate phosphatase / histidinol-phosphatase: 129293427, 129285765.
(9) L-Histidinol => L-Histidinal. L-Histidinol + NAD+ <=> L-Histidinal + NADH + H+ (R03012, EC 1.1.1.23). Catalysed by histidinol dehydrogenase: 129305684, 129285829.
(10) L-Histidinal => L-Histidine. L-Histidinal + H2O + NAD+ <=> L-Histidine + NADH + H+ (R01163, EC 1.1.1.23). Catalysed by histidinol dehydrogenase: 129305684, 129285829.

Further reactions:
Imidazole-4-acetaldehyde => Imidazole-4-acetate. Imidazole-4-acetaldehyde + NAD+ + H2O <=> Imidazole-4-acetate + NADH + H+ (R04065, EC 1.2.1.3). Catalysed by aldehyde dehydrogenase (NAD+): 129294340, 129320753, 129309293, 129309318, 129322396, 129311591, 129314260, 129316108; aldehyde dehydrogenase family 7 member A1: 129309109.
Carnosine => beta-Alanyl-N(pi)-methyl-L-histidine. S-Adenosyl-L-methionine + Carnosine <=> S-Adenosyl-L-homocysteine + beta-Alanyl-N(pi)-methyl-L-histidine (R02144, EC 2.1.1.22). Catalysed by carnosine N-methyltransferase: 129307214.
